Galactose metabolism in Terriglobus albidus

Class: Carbohydrate metabolism. Proteins placed by automatic annotation (unreviewed entries).

Member: UDP-glucose--hexose-1-phosphate uridylyltransferase (EC 2.7.7.12). Genes: FTW19_10170 (A0A5B9EC99)
  alpha-D-galactose 1-phosphate + UDP-alpha-D-glucose = alpha-D-glucose 1-phosphate + UDP-alpha-D-galactose [RHEA:13989]
Member: UDP-glucose 4-epimerase (EC 5.1.3.2). Genes: galE (FTW19_08490, A0A5B9ED60)
  UDP-alpha-D-glucose = UDP-alpha-D-galactose [RHEA:22168]
